MapMan bin: Chromatin organisation > nucleosome remodeling > SWR1 chromatin remodeling complex > SWR1/NuA4-complexes shared module
Species: Eucalyptus grandis
Database: MapMan bin assignment (PLAZA 5.0)
Identifier: 12.4.4.7
Parent bin: Chromatin organisation > nucleosome remodeling > SWR1 chromatin remodeling complex
Child terms with annotated genes: Chromatin organisation > nucleosome remodeling > SWR1 chromatin remodeling complex > SWR1/NuA4-complexes shared module > component ARP4 (1); Chromatin organisation > nucleosome remodeling > SWR1 chromatin remodeling complex > SWR1/NuA4-complexes shared module > component YAF9 (1); Chromatin organisation > nucleosome remodeling > SWR1 chromatin remodeling complex > SWR1/NuA4-complexes shared module > recruitment factor component SWC4 (1)

Chromatin organisation > nucleosome remodeling > SWR1 chromatin remodeling complex > SWR1/NuA4-complexes shared module > component ARP4 (1):
- LOC104421522 (actin-related protein 4)

Chromatin organisation > nucleosome remodeling > SWR1 chromatin remodeling complex > SWR1/NuA4-complexes shared module > component YAF9 (1):
- LOC104419665 (transcription initiation factor TFIID subunit 14b)

Chromatin organisation > nucleosome remodeling > SWR1 chromatin remodeling complex > SWR1/NuA4-complexes shared module > recruitment factor component SWC4 (1):
- LOC104426834 (SWR1-complex protein 4)
